One subsystem of AGORA2 Stenotrophomonas maltophilia ATCC 19867, a genome-scale metabolic model of Stenotrophomonas maltophilia ATCC 19867, version 2.01: 12 reactions and 11 genes.

1. acyl-carrier protein synthase, EC 2.7.8.7
   apoprotein + Coenzyme A => acyl carrier protein + proton + adenosine 3,5-bismonophosphate(4-)  (cytosol)
   Genes: G370_RS0111760 [WP_019660774.1]

2. ATP:Pantothenate 4-Phosphotransferase, EC 2.7.1.33
   ATP + pantetheine <=> ADP + proton + Pantetheine 4-phosphate  (cytosol)
   Genes: 1279018.3.318_9.peg

3. Phosphopantetheine Adenylyltransferase (Ec 2.7.7.3)
   ATP + proton + Pantetheine 4-phosphate => Dephospho-CoA + Diphosphate  (cytosol)
   Genes: 1279018.3.3407_16.peg or 1279018.3.855_15.peg

4. Dephospho Coenzyme A Kinase, EC 2.7.1.24
   ATP + Dephospho-CoA => ADP + Coenzyme A + proton  (cytosol)
   Genes: 1279018.3.2943_12.peg

5. 2 dehydropantoate formaldehyde lyase 3 methyl 2 oxobutanoate forming
   2-Dehydropantoate <=> 3-methyl-2-oxobutanoate + formaldehyde  (cytosol)
   Genes: purH [G370_RS0112110]

6. 3-methyl-2-oxobutanoate hydroxymethyltransferase, EC 2.1.2.11
   3-methyl-2-oxobutanoate + Water + 5,10-Methylenetetrahydrofolate => 2-Dehydropantoate + 5,6,7,8-Tetrahydrofolate  (cytosol)
   Genes: 1279018.3.819.peg

7. 2-dehydropantoate 2-reductase, EC 1.1.1.169
   2-Dehydropantoate + proton + Nicotinamide adenine dinucleotide phosphate - reduced => Nicotinamide adenine dinucleotide phosphate + (R)-Pantoate  (cytosol)
   Genes: 1279018.3.692.peg

8. pantothenate synthase, EC 6.3.2.1
   beta-alanine + ATP + (R)-Pantoate => AMP + proton + (R)-Pantothenate + Diphosphate  (cytosol)
   Genes: 1279018.3.820.peg

9. Pantothenate Kinase, EC 2.7.1.33
   ATP + (R)-Pantothenate => D-4-Phosphopantothenate + ADP + proton  (cytosol)
   Genes: 1279018.3.318_9.peg

10. Phosphopantothenate-Cysteine Ligase, EC 6.3.2.-, 6.3.2.5
   D-4-Phosphopantothenate + ATP + L-cysteine => N-((R)-4-Phosphopantothenoyl)-L-cysteine + AMP + proton + Diphosphate  (cytosol)
   Genes: coaBC [G370_RS0117740]

11. Phosphopantothenoylcysteine Decarboxylase, EC 4.1.1.36
   N-((R)-4-Phosphopantothenoyl)-L-cysteine + proton => Carbon dioxide + Pantetheine 4-phosphate  (cytosol)
   Genes: 1279018.3.266.peg

12. (R)-4-Phosphopantothenate:L-Cysteine Ligase Ec:6.3.2.5
   D-4-Phosphopantothenate + CTP + L-cysteine => N-((R)-4-Phosphopantothenoyl)-L-cysteine + CMP + proton + Diphosphate  (cytosol)
   Genes: 1279018.3.266.peg

Subsystem: CoA synthesis